Taurine biosynthesis in Mionectes macconnelli

Class: Organosulfur biosynthesis. Proteins placed by automatic annotation (unreviewed entries).

Sub-pathway: hypotaurine from L-cysteine
Step 1 of 2: cysteine dioxygenase (EC 1.13.11.20). Genes: Cdo1 (MIOMAC_R13210, A0A7K5KFH8)
  L-cysteine + O2 = 3-sulfino-L-alanine + H(+) [RHEA:20441]
